A KEGG organism pathway
Organism: Anneissia japonica (feather star) (Eukaryotes > Animals > other Deuterostomes > Echinoderms)
Projected from a reference pathway through KEGG orthologs, so not all of it need apply to this organism.

[Interactions and regulation (reference wiring, genes placed by orthology)]
* 117122691 [ZNF143_76] binds 117101404 [HCFC1].
* 117101404 [HCFC1] induces expression of 117123984 [MMACHC].
* 117116498 [MMAB] activates Cob(II)alamin by binding.
* Cobamide coenzyme activates 117112179 [MUT].
* Cobamide coenzyme binds 117112841 [MMAA].
* 117112841 [MMAA] binds 117112179 [MUT].
* Hydroxocobalamin/Cyanocobalamin/Methylcobalamin activates 117123984 [MMACHC] by binding.
* Cob(II)alamin binds 117117880 [MMADHC].
* Cob(II)alamin activates 117117880 [MMADHC] by binding.
* 117117880 [MMADHC] changes state to Cob(II)alamin.
* [Methionine synthase]-cob(II)alamin activates 117100775 [MTRR] by binding.

[Genes]
* 117122256: probable lysosomal cobalamin transporter [K14617]
* 117123833: ATP-binding cassette sub-family D member 4-like [K05678; EC 7.6.2.8]
* 117123834: ATP-binding cassette sub-family D member 4-like isoform X1 [K05678; EC 7.6.2.8]
* 117123984: methylmalonic aciduria and homocystinuria type C protein homolog [K14618; EC 1.16.1.6, 2.5.1.151]
* 117117880: methylmalonic aciduria and homocystinuria type D homolog, mitochondrial-like isoform X1 [K26006]
* 117116498: corrinoid adenosyltransferase-like [K00798; EC 2.5.1.17]
* 117112841: methylmalonic aciduria type A homolog, mitochondrial-like [K07588; EC 3.6.5.-]
* 117112179: methylmalonyl-CoA mutase, mitochondrial-like [K01847; EC 5.4.99.2]
* 117100775: methionine synthase reductase-like [K00597; EC 1.16.1.8]
* 117122691: zinc finger protein 76-like isoform X1 [K20828]
* 117101404: host cell factor 2-like isoform X1 [K14966]
* 117110668: peroxiredoxin-1-like [K13279; EC 1.11.1.24]

This pathway is Cobalamin transport and metabolism - Anneissia japonica (feather star).
KEGG pathway ajc04980
Class: Organismal Systems > Digestive system
